Triacylglycerol biosynthesis in Rugamonas rivuli

Class: Glycerolipid metabolism. Proteins placed by automatic annotation (unreviewed entries).

Member: diacylglycerol O-acyltransferase (EC 2.3.1.20). Genes: GEV01_01595 (A0A843S7J9)
  an acyl-CoA + a 1,2-diacyl-sn-glycerol = a triacyl-sn-glycerol + CoA [RHEA:10868]
